Organism: Panicum hallii
Source: MapMan bin assignment (PLAZA 5.0)

Genes assigned to this bin (1):
- Pahal.4G052700

MapMan bin: Nucleotide metabolism > purines > catabolism > allantoate amidohydrolase (AAH)
Identifier: 6.1.5.8
Parent bin: Nucleotide metabolism > purines > catabolism
